Organism: Larkinella punicea. Proteins placed by automatic annotation (unreviewed entries).

Other members. Genes: DUE52_31140 (A0A368JFX4)

Pathway: nitrate reduction (assimilation) (nitrogen metabolism) in Larkinella punicea.
